Cell cycle organisation > organelle division > plastid division > FtsZ ring placement > assembly factor (MinD)
Solanum tuberosum, MapMan bin assignment (PLAZA 5.0)

Identifier: 13.6.1.2.1
Parent bin: Cell cycle organisation > organelle division > plastid division > FtsZ ring placement

Genes assigned to this bin (1):
- PGSC0003DMG400010127
